EMBL GEMs Streptomyces albidoflavus NRRL B 1271: Membrane bioenergetics
Organism: Streptomyces albidoflavus NRRL B 1271
3 reactions and 4 genes.
The model file names no subsystems; reactions are grouped by the subsystem or pathway that their identifiers have in BiGG, VMH, KEGG or MetaCyc, so a group may be only a fragment of its pathway.

reaction | equation | compartment | EC | gene rule | PMID
FMNRy: FMN reductase  NADPH dependent | FMN + H+ + NADPH → NADP+ + Flavin mononucleotide reduced | cytosol | - | - | -
CYTB_B2: Menaquinol oxidase  71 protons | 2 H+ [cytosol] + 0.5 O2 [cytosol] + Menaquinol 7 [cytosol] → H2O [cytosol] + 2 H+ [extracellular space] + Menaquinone 7 [cytosol] | several | - | OG330_RS15580 [WP_003949443_1] and WP_030307476.1 | -
NADH4: NADH dehydrogenase  Menaquinone 7  no proton | H+ + NADH + Menaquinone 7 → NAD+ + Menaquinol 7 | cytosol | - | OG330_RS14910 [WP_008411148_1] or OG330_RS11005 [WP_026235452_1] | -